Lipoprotein biosynthesis (signal peptide cleavage) in Prevotella intermedia

Class: Protein modification. Proteins placed by automatic annotation (unreviewed entries).

Other members. Genes: lspA (D2S45_03190, A0A2G8I7Q1)
